L-tryptophan biosynthesis in Alkalimonas amylolytica

Class: Amino-acid biosynthesis. Proteins placed by automatic annotation (unreviewed entries).

Sub-pathway: L-tryptophan from chorismate
Step 1 of 5: anthranilate synthase (EC 4.1.3.27). Genes: SAMN04488051_102541 (A0A1H4A8F4)
  chorismate + L-glutamine = anthranilate + pyruvate + L-glutamate + H(+) [RHEA:21732]
Step 2 of 5: anthranilate phosphoribosyltransferase (EC 2.4.2.18). Genes: trpD (SAMN04488051_102543, A0A1H4A8S1)
  N-(5-phospho-beta-D-ribosyl)anthranilate + diphosphate = 5-phospho-alpha-D-ribose 1-diphosphate + anthranilate [RHEA:11768]
Step 4 of 5: indole-3-glycerol-phosphate synthase (EC 4.1.1.48); phosphoribosylanthranilate isomerase (EC 5.3.1.24). Genes: trpC (SAMN04488051_102544, A0A1H4AA47)
  1-(2-carboxyphenylamino)-1-deoxy-D-ribulose 5-phosphate + H(+) = (1S,2R)-1-C-(indol-3-yl)glycerol 3-phosphate + CO2 + H2O [RHEA:23476]
  N-(5-phospho-beta-D-ribosyl)anthranilate = 1-(2-carboxyphenylamino)-1-deoxy-D-ribulose 5-phosphate [RHEA:21540]
Step 5 of 5: tryptophan synthase (EC 4.2.1.20). Genes: trpB (SAMN04488051_102545, A0A1H4A9Z5), trpA (SAMN04488051_102546, A0A1H4AAA2)
  (1S,2R)-1-C-(indol-3-yl)glycerol 3-phosphate + L-serine = D-glyceraldehyde 3-phosphate + L-tryptophan + H2O [RHEA:10532]
